Organism: Streptomyces kanamyceticus. Proteins placed by automatic annotation (unreviewed entries).

Sub-pathway: AMP from ADP
Step 1 of 1: adenylate kinase (EC 2.7.4.3). Genes: adk (CP970_17250, A0A5J6GAB3)
  AMP + ATP = 2 ADP [RHEA:12973]

Sub-pathway: AMP from adenine
Step 1 of 1: adenine phosphoribosyltransferase (EC 2.4.2.7). Genes: apt (CP970_36280, A0A5J6GNH7)
  AMP + diphosphate = 5-phospho-alpha-D-ribose 1-diphosphate + adenine [RHEA:16609]

Pathway: AMP biosynthesis via salvage pathway (purine metabolism) in Streptomyces kanamyceticus.
